AGORA2 Erwinia psidii IBSBF 435: Histidine metabolism
Organism: Erwinia psidii IBSBF 435
11 reactions and 15 genes.

1. ATP phosphoribosyltransferase, EC 2.4.2.17
   ATP + 5-Phospho-alpha-D-ribose 1-diphosphate -> Diphosphate + 1-(5-Phosphoribosyl)-ATP  (cytosol)
   Genes: Erwinia_psidii_IBSBF_435__.RAST.CDS.19 or Erwinia_psidii_IBSBF_435__.RAST.CDS.20

2. phosphoribosyl-ATP pyrophosphatase, EC 3.6.1.31
   H2O + 1-(5-Phosphoribosyl)-ATP -> H+ + Diphosphate + 1-(5-Phosphoribosyl)-AMP  (cytosol)
   Genes: Erwinia_psidii_IBSBF_435__.RAST.CDS.27 and Erwinia_psidii_IBSBF_435__.RAST.CDS.27

3. phosphoribosyl-AMP cyclohydrolase, EC 3.5.4.19
   H2O + 1-(5-Phosphoribosyl)-AMP -> 1-(5-Phosphoribosyl)-5-[(5-phosphoribosylamino)methylideneamino]imidazole-4-carboxamide  (cytosol)
   Genes: Erwinia_psidii_IBSBF_435__.RAST.CDS.27 and Erwinia_psidii_IBSBF_435__.RAST.CDS.27

4. 1-(5-phosphoribosyl)-5-[(5-phosphoribosylamino)methylideneamino)imidazole-4-carboxamide isomerase, EC 5.3.1.16
   1-(5-Phosphoribosyl)-5-[(5-phosphoribosylamino)methylideneamino]imidazole-4-carboxamide <-> 5-[(5-phospho-1-deoxyribulos-1-ylamino)methylideneamino]-1-(5-phosphoribosyl)imidazole-4-carboxamide  (cytosol)
   Genes: Erwinia_psidii_IBSBF_435__.RAST.CDS.25

5. Imidazole-glycerol-3-phosphate synthase, EC 2.4.2.-
   L-glutamine + 5-[(5-phospho-1-deoxyribulos-1-ylamino)methylideneamino]-1-(5-phosphoribosyl)imidazole-4-carboxamide -> 5-Amino-1-(5-Phospho-D-ribosyl)imidazole-4-carboxamide + D-erythro-1-(Imidazol-4-yl)glycerol 3-phosphate + L-glutamate + H+  (cytosol)
   Genes: Erwinia_psidii_IBSBF_435__.RAST.CDS.26 and Erwinia_psidii_IBSBF_435__.RAST.CDS.24

6. imidazoleglycerol-phosphate dehydratase, EC 4.2.1.19
   D-erythro-1-(Imidazol-4-yl)glycerol 3-phosphate -> H2O + 3-(Imidazol-4-yl)-2-oxopropyl phosphate  (cytosol)
   Genes: Erwinia_psidii_IBSBF_435__.RAST.CDS.23

7. Histidinol-phosphate aminotransferase (EC 2.6.1.9)
   2-Oxoglutarate + L-Histidinol phosphate <-> L-glutamate + 3-(Imidazol-4-yl)-2-oxopropyl phosphate  (cytosol)
   Genes: Erwinia_psidii_IBSBF_435__.RAST.CDS.22 and unknown gene

8. histidinol-phosphatase, EC 3.1.3.15
   H2O + L-Histidinol phosphate -> L-Histidinol + phosphate  (cytosol)
   Genes: Erwinia_psidii_IBSBF_435__.RAST.CDS.23

9. L-histidinol:NAD+ oxidoreductase
   L-Histidinol + NAD+ <-> H+ + L-Histidinal + NADH  (cytosol)
   Genes: Erwinia_psidii_IBSBF_435__.RAST.CDS.21

10. L-histidinal:NAD+ oxidoreductase
   H2O + L-Histidinal + NAD+ -> 2 H+ + L-histidine + NADH  (cytosol)
   Genes: Erwinia_psidii_IBSBF_435__.RAST.CDS.21

11. Imidazole Acetaldeyde Dehydrogenase, EC 1.2.1.3
   H2O + imidazole-4-acetaldehyde + NAD+ -> 2 H+ + imidazol-4-ylacetate + NADH  (cytosol)
   Genes: Erwinia_psidii_IBSBF_435__.RAST.CDS.3105 or Erwinia_psidii_IBSBF_435__.RAST.CDS.3106 or Erwinia_psidii_IBSBF_435__.RAST.CDS.3104 or Erwinia_psidii_IBSBF_435__.RAST.CDS.680 or Erwinia_psidii_IBSBF_435__.RAST.CDS.3107 or Erwinia_psidii_IBSBF_435__.RAST.CDS.816